Phospholipid biosynthesis in Aerococcus Group 1 ACS-120-V-Col10a

Genome GCF_000193205.1 (Bacilli); 5 of 8 orthologous groups present.

- PlsC, 1-acyl-sn-glycerol-3-phosphate acyltransferase (COG0204; EC 2.3.1.51): HMPREF9243_RS05590 (WP_013669807.1, 218 aa)
- CdsA, CDP-diglyceride synthetase (COG0575; EC 2.7.7.41): HMPREF9243_RS05455 (WP_269208267.1, 173 aa)
- Cls, Phosphatidylserine/phosphatidylglycerophosphate/cardiolipin synthase (COG1502; EC 2.7.8.8): HMPREF9243_RS07385 (WP_041706788.1, 486 aa)
- PgsA, Phosphatidylglycerophosphate synthase (COG0558; EC 2.7.8.5): HMPREF9243_RS06545 (WP_013668694.1, 192 aa)
- PgpB, Membrane-associated phospholipid phosphatase (COG0671; EC 3.1.3.27): HMPREF9243_RS07415 (WP_013669640.1, 295 aa)
Not found in this genome: PlsB (COG2937), Psd (COG0688), PgpA (COG1267)
